# Pentose and glucuronate interconversions - Pandoraea pulmonicola
KEGG pathway ppul00040
Organism: Pandoraea pulmonicola (Prokaryotes > Bacteria > Betaproteobacteria > Pandoraea)
Derived from the reference map by orthology, which does not show that the pathway is active here.
Class: Metabolism > Carbohydrate metabolism

Reactions:
* UDP-glucose <=> UDP-glucuronate. UDP-glucose + H2O + 2 NAD+ <=> UDP-glucuronate + 2 NADH + 2 H+ (R00286, EC 1.1.1.22). Catalysed by UDPglucose 6-dehydrogenase: RO07_15115.
* D-Glucose 1-phosphate => UDP-glucose. UTP + D-Glucose 1-phosphate <=> Diphosphate + UDP-glucose (R00289, EC 2.7.7.9). Catalysed by UTP--glucose-1-phosphate uridylyltransferase: RO07_24630.
* 2,5-Dioxopentanoate => 2-Oxoglutarate. 2,5-Dioxopentanoate + NADP+ + H2O <=> 2-Oxoglutarate + NADPH + H+ (R00264, EC 1.2.1.26). Catalysed by 2,5-dioxopentanoate dehydrogenase: RO07_03810.
* 2,5-Dioxopentanoate => 2-Oxoglutarate. 2,5-Dioxopentanoate + NAD+ + H2O <=> 2-Oxoglutarate + NADH + H+ (R11768, EC 1.2.1.-). Catalysed by alpha-ketoglutaric semialdehyde dehydrogenase: RO07_16270.
* D-Ribulose 5-phosphate <=> D-Xylulose 5-phosphate (R01529, EC 5.1.3.1). Catalysed by ribulose-phosphate 3-epimerase: RO07_05765.
* D-Ribulose 1-phosphate <=> Glycerone phosphate + Glycolaldehyde (R12696, EC 4.1.2.17). Catalysed by L-fuculose-phosphate aldolase: RO07_00795.
